Nutrient uptake > nitrogen assimilation > nitrate uptake system > transcriptional repressor (NIGT)
Fragaria vesca, MapMan bin assignment (PLAZA 5.0)

Identifier: 25.1.2.3
Parent bin: Nutrient uptake > nitrogen assimilation > nitrate uptake system

Genes assigned to this bin (1):
- FvH4_4g27990
